A KEGG organism pathway
Organism: Citrobacter farmeri (Prokaryotes > Bacteria > Enterobacteria > Citrobacter)
The steps and any description are KEGG's general ones. This genome's genes are matched to them by orthology.

Genes
CI104_02255: 16S ribosomal RNA [K01977]
CI104_05460: 16S ribosomal RNA [K01977]
CI104_18935: 16S ribosomal RNA [K01977]
CI104_23650: 16S ribosomal RNA [K01977]
CI104_23875: 16S ribosomal RNA [K01977]
CI104_24625: 16S ribosomal RNA [K01977]
CI104_25065: 16S ribosomal RNA [K01977]
CI104_02270: 23S ribosomal RNA [K01980]
CI104_05470: 23S ribosomal RNA [K01980]
CI104_18925: 23S ribosomal RNA [K01980]
CI104_23640: 23S ribosomal RNA [K01980]
CI104_23860: 23S ribosomal RNA [K01980]
CI104_24610: 23S ribosomal RNA [K01980]
CI104_25055: 23S ribosomal RNA [K01980]
rrf (CI104_02275): 5S ribosomal RNA [K01985]
rrf (CI104_02285): 5S ribosomal RNA [K01985]
rrf (CI104_05475): 5S ribosomal RNA [K01985]
rrf (CI104_18920): 5S ribosomal RNA [K01985]
rrf (CI104_23635): 5S ribosomal RNA [K01985]
rrf (CI104_23855): 5S ribosomal RNA [K01985]
rrf (CI104_24605): 5S ribosomal RNA [K01985]
rrf (CI104_25050): 5S ribosomal RNA [K01985]
CI104_09045: 30S ribosomal protein S1 [K02945]
rpsB (CI104_05290): 30S ribosomal protein S2 [K02967]
CI104_02075: 30S ribosomal protein S3 [K02982]
CI104_02165: 30S ribosomal protein S4 [K02986]
rpsE (CI104_02130): 30S ribosomal protein S5 [K02988]
CI104_22425: 30S ribosomal protein S6 [K02990]
CI104_02005: 30S ribosomal protein S7 [K02992]
rpsH (CI104_02115): 30S ribosomal protein S8 [K02994]
CI104_02570: 30S ribosomal protein S9 [K02996]
CI104_02040: 30S ribosomal protein S10 [K02946]
CI104_02160: 30S ribosomal protein S11 [K02948]
CI104_02000: 30S ribosomal protein S12 [K02950]
CI104_02155: 30S ribosomal protein S13 [K02952]
CI104_02110: 30S ribosomal protein S14 [K02954]
CI104_02910: 30S ribosomal protein S15 [K02956]
CI104_19030: 30S ribosomal protein S16 [K02959]
CI104_02090: 30S ribosomal protein S17 [K02961]
rpsR (CI104_22415): 30S ribosomal protein S18 [K02963]
CI104_02065: 30S ribosomal protein S19 [K02965]
CI104_04530: 30S ribosomal protein S20 [K02968]
CI104_03670: 30S ribosomal protein S21 [K02970]
CI104_23785: 50S ribosomal protein L1 [K02863]
CI104_02060: 50S ribosomal protein L2 [K02886]
CI104_02045: 50S ribosomal protein L3 [K02906]
CI104_02050: 50S ribosomal protein L4 [K02926]
CI104_02105: 50S ribosomal protein L5 [K02931]
CI104_02120: 50S ribosomal protein L6 [K02933]
CI104_22410: 50S ribosomal protein L9 [K02939]
CI104_23775: 50S ribosomal protein L10 [K02864]
rplK (CI104_23790): 50S ribosomal protein L11 [K02867]
CI104_23770: 50S ribosomal protein L7/L12 [K02935]
CI104_02565: 50S ribosomal protein L13 [K02871]
CI104_02095: 50S ribosomal protein L14 [K02874]
CI104_02140: 50S ribosomal protein L15 [K02876]
CI104_02080: 50S ribosomal protein L16 [K02878]
rplQ (CI104_02175): 50S ribosomal protein L17 [K02879]
CI104_02125: 50S ribosomal protein L18 [K02881]
rplS (CI104_19015): 50S ribosomal protein L19 [K02884]
CI104_11950: 50S ribosomal protein L20 [K02887]
rplU (CI104_02775): 50S ribosomal protein L21 [K02888]
rplV (CI104_02070): 50S ribosomal protein L22 [K02890]
CI104_02055: 50S ribosomal protein L23 [K02892]
CI104_02100: 50S ribosomal protein L24 [K02895]
CI104_17065: 50S ribosomal protein L25 [K02897]
CI104_02780: 50S ribosomal protein L27 [K02899]
CI104_00520: 50S ribosomal protein L28 [K02902]
CI104_02085: 50S ribosomal protein L29 [K02904]
CI104_02135: 50S ribosomal protein L30 [K02907]
rpmE (CI104_24085): 50S ribosomal protein L31 [K02909]
CI104_10515: 50S ribosomal protein L32 [K02911]
rpmG (CI104_00525): 50S ribosomal protein L33 [K02913]
rpmH (CI104_25285): 50S ribosomal protein L34 [K02914]
CI104_11945: 50S ribosomal protein L35 [K02916]
CI104_02150: 50S ribosomal protein L36 [K02919]
CI104_06550: 50S ribosomal protein L36 [K02919]

This pathway is Ribosome - Citrobacter farmeri.
KEGG pathway cfar03010
Class: Genetic Information Processing > Translation
